A KEGG organism pathway
Organism: Thiomicrolovo zhangzhouensis (Prokaryotes > Bacteria > Campylobacterota > Thiomicrolovo)
Projected from a reference pathway through KEGG orthologs, so not all of it need apply to this organism.
Only part of this genome's gene assignments is listed here.

[Reactions]
L-Glutamate => L-Glutamyl 5-phosphate. ATP + L-Glutamate <=> ADP + L-Glutamyl 5-phosphate (R00239, EC 2.7.2.11). Catalysed by glutamate 5-kinase: proB (WCX18_00115), proB (WCX18_02165), proB (WCX18_03940).

The pathway described above: Carbapenem biosynthesis - Thiomicrolovo zhangzhouensis
KEGG pathway tzh00332
Class: Metabolism > Biosynthesis of other secondary metabolites
